Pathway: Pentose phosphate pathway - Sinorhizobium chiapasense
KEGG pathway schp00030
Organism: Sinorhizobium chiapasense (Prokaryotes > Bacteria > Alphaproteobacteria > Sinorhizobium)
Derived from the reference map by orthology, which does not show that the pathway is active here.
Class: Metabolism > Carbohydrate metabolism

[Pentose phosphate pathway (Pentose phosphate cycle) (module M00004, complete in this genome)]
1. beta-D-Glucose 6-phosphate => D-Glucono-1,5-lactone 6-phosphate. beta-D-Glucose 6-phosphate + NADP+ <=> D-Glucono-1,5-lactone 6-phosphate + NADPH + H+ (R02736, EC 1.1.1.363, 1.1.1.49). Catalysed by glucose-6-phosphate 1-dehydrogenase: zwf (RB548_01660). Alternatively: beta-D-Glucose 6-phosphate + NAD+ <=> D-Glucono-1,5-lactone 6-phosphate + NADH + H+ (R10907, EC 1.1.1.363). Catalysed by glucose-6-phosphate 1-dehydrogenase: zwf.
2. D-Glucono-1,5-lactone 6-phosphate => 6-Phospho-D-gluconate. D-Glucono-1,5-lactone 6-phosphate + H2O <=> 6-Phospho-D-gluconate (R02035, EC 3.1.1.31). Catalysed by 6-phosphogluconolactonase: pgl (RB548_01655).
3. 6-Phospho-D-gluconate => D-Ribulose 5-phosphate. 6-Phospho-D-gluconate + NADP+ <=> D-Ribulose 5-phosphate + CO2 + NADPH + H+ (R01528, EC 1.1.1.44). Catalysed by 6-phosphogluconate dehydrogenase: gndA (RB548_08880). Alternatively: 6-Phospho-D-gluconate + NAD+ <=> D-Ribulose 5-phosphate + CO2 + NADH + H+ (R10221, EC 1.1.1.343). Catalysed by 6-phosphogluconate dehydrogenase: gndA.
4. D-Ribulose 5-phosphate <=> D-Xylulose 5-phosphate (R01529, EC 5.1.3.1). Catalysed by ribulose-phosphate 3-epimerase: rpe (RB548_08015), rpe (RB548_31690).
5. From the product of step 3: D-Ribulose 5-phosphate <=> D-Ribose 5-phosphate. D-Ribose 5-phosphate <=> D-Ribulose 5-phosphate (R01056, EC 5.3.1.6). Catalysed by ribose 5-phosphate isomerase A: rpiA (RB548_08480).
6. D-Ribose 5-phosphate + D-Xylulose 5-phosphate <=> Sedoheptulose 7-phosphate + D-Glyceraldehyde 3-phosphate. Sedoheptulose 7-phosphate + D-Glyceraldehyde 3-phosphate <=> D-Ribose 5-phosphate + D-Xylulose 5-phosphate (R01641, EC 2.2.1.1). Catalysed by transketolase: tkt (RB548_15510), tkt (RB548_31665).
7. Sedoheptulose 7-phosphate + D-Glyceraldehyde 3-phosphate <=> D-Erythrose 4-phosphate + D-Fructose 6-phosphate (R08575, EC 2.2.1.2). Catalysed by transaldolase: fsa (RB548_17295).
8. D-Erythrose 4-phosphate + D-Xylulose 5-phosphate <=> D-Fructose 6-phosphate + D-Glyceraldehyde 3-phosphate. D-Fructose 6-phosphate + D-Glyceraldehyde 3-phosphate <=> D-Erythrose 4-phosphate + D-Xylulose 5-phosphate (R01067, EC 2.2.1.1). Catalysed by transketolase: tkt.
9. D-Fructose 6-phosphate <=> alpha-D-Glucose 6-phosphate. alpha-D-Glucose 6-phosphate <=> D-Fructose 6-phosphate (R13199, EC 5.3.1.9). Catalysed by glucose-6-phosphate isomerase: pgi (RB548_00615).
10. alpha-D-Glucose 6-phosphate <=> beta-D-Glucose 6-phosphate (R02739, EC 5.3.1.9). Catalysed by glucose-6-phosphate isomerase: pgi.

[Entner-Doudoroff pathway, glucose-6P => glyceraldehyde-3P + pyruvate (module M00008, complete in this genome)]
1. beta-D-Glucose 6-phosphate => D-Glucono-1,5-lactone 6-phosphate. Reaction R02736 (zwf), as in step 1 of module M00004.
2. D-Glucono-1,5-lactone 6-phosphate => 6-Phospho-D-gluconate. Reaction R02035 (pgl), as in step 2 of module M00004.
3. 6-Phospho-D-gluconate => 2-Dehydro-3-deoxy-6-phospho-D-gluconate. 6-Phospho-D-gluconate <=> 2-Dehydro-3-deoxy-6-phospho-D-gluconate + H2O (R02036, EC 4.2.1.12). Catalysed by phosphogluconate dehydratase: edd (RB548_01650).
4. 2-Dehydro-3-deoxy-6-phospho-D-gluconate <=> D-Glyceraldehyde 3-phosphate + Pyruvate (R05605, EC 4.1.2.14). Catalysed by 2-dehydro-3-deoxyphosphogluconate aldolase / (4S)-4-hydroxy-2-oxoglutarate aldolase: RB548_16170.

[Further reactions]
D-Fructose 1,6-bisphosphate <=> D-Glyceraldehyde 3-phosphate. D-Fructose 1,6-bisphosphate <=> Glycerone phosphate + D-Glyceraldehyde 3-phosphate (R01068, EC 4.1.2.13). Catalysed by fructose-bisphosphate aldolase, class I: RB548_15530; fructose-bisphosphate aldolase, class II: fba (RB548_28855), fba (RB548_31670).
D-Ribose 5-phosphate <=> 5-Phospho-alpha-D-ribose 1-diphosphate. ATP + D-Ribose 5-phosphate <=> AMP + 5-Phospho-alpha-D-ribose 1-diphosphate (R01049, EC 2.7.6.1). Catalysed by ribose-phosphate pyrophosphokinase: RB548_13375.
2-Dehydro-3-deoxy-D-gluconate => 2-Dehydro-3-deoxy-6-phospho-D-gluconate. ATP + 2-Dehydro-3-deoxy-D-gluconate <=> ADP + 2-Dehydro-3-deoxy-6-phospho-D-gluconate (R01541, EC 2.7.1.45). Catalysed by 2-dehydro-3-deoxygluconokinase: RB548_13680, RB548_31160.
D-Xylulose 5-phosphate => D-Glyceraldehyde 3-phosphate. D-Xylulose 5-phosphate + Orthophosphate <=> Acetyl phosphate + D-Glyceraldehyde 3-phosphate + H2O (R01621, EC 4.1.2.9). Catalysed by xylulose-5-phosphate/fructose-6-phosphate phosphoketolase: RB548_11345.
D-Fructose 6-phosphate <=> D-Fructose 1,6-bisphosphate. Diphosphate + D-Fructose 6-phosphate <=> Orthophosphate + D-Fructose 1,6-bisphosphate (R00764, EC 2.7.1.90). Catalysed by diphosphate-dependent phosphofructokinase: RB548_12590.
D-Fructose 1,6-bisphosphate => D-Fructose 6-phosphate. D-Fructose 1,6-bisphosphate + H2O <=> D-Fructose 6-phosphate + Orthophosphate (R00762, EC 3.1.3.11). Catalysed by fructose-1,6-bisphosphatase I: RB548_31655.
alpha-D-Glucose 6-phosphate <=> beta-D-Fructose 6-phosphate (R02740, EC 5.3.1.9). Catalysed by glucose-6-phosphate isomerase: pgi.
D-Gluconic acid => 6-Phospho-D-gluconate. ATP + D-Gluconic acid <=> ADP + 6-Phospho-D-gluconate (R01737, EC 2.7.1.12). Catalysed by gluconokinase: RB548_28990, RB548_31255.
D-Glycerate => 2-Phospho-D-glycerate. D-Glycerate + ATP <=> 2-Phospho-D-glycerate + ADP (R08572, EC 2.7.1.165). Catalysed by glycerate 2-kinase: RB548_18215, RB548_29455.
D-Ribose <=> D-Ribose 5-phosphate. ATP + D-Ribose <=> ADP + D-Ribose 5-phosphate (R01051, EC 2.7.1.15). Catalysed by ribokinase: RB548_00265, RB548_22705.
alpha-D-Ribose 1-phosphate <=> D-Ribose 5-phosphate (R01057, EC 5.4.2.2, 5.4.2.7). Catalysed by phosphoglucomutase: RB548_15970; phosphopentomutase: RB548_19240.
2-Deoxy-D-ribose 1-phosphate <=> 2-Deoxy-D-ribose 5-phosphate (R02749, EC 5.4.2.7). Catalysed by phosphopentomutase: RB548_19240.
2-Deoxy-D-ribose 5-phosphate <=> D-Glyceraldehyde 3-phosphate. 2-Deoxy-D-ribose 5-phosphate <=> D-Glyceraldehyde 3-phosphate + Acetaldehyde (R01066, EC 4.1.2.4). Catalysed by deoxyribose-phosphate aldolase: deoC (RB548_29390).
Deoxyribose <=> 2-Deoxy-D-ribose 5-phosphate. 2-Deoxy-D-ribose 5-phosphate + ADP <=> Deoxyribose + ATP (R02750, EC 2.7.1.15). Catalysed by ribokinase: RB548_00265, RB548_22705.
D-Glucose => D-Glucono-1,5-lactone. D-Glucose + Ubiquinone <=> D-Glucono-1,5-lactone + Ubiquinol (R06620, EC 1.1.5.2). Catalysed by quinoprotein glucose dehydrogenase: RB548_03695.
D-Ribose 1,5-bisphosphate => 5-Phospho-alpha-D-ribose 1-diphosphate. D-Ribose 1,5-bisphosphate + ATP <=> 5-Phospho-alpha-D-ribose 1-diphosphate + ADP (R06836, EC 2.7.4.23). Catalysed by ribose 1,5-bisphosphokinase: phnN (RB548_21550), phnN (RB548_22685), phnN (RB548_29095).

[Modules complete in this genome]
Glucuronate degradation, glucuronate => pyruvate + glyceraldehyde-3P (M00061)
Pentose phosphate pathway (Pentose phosphate cycle) (M00004)
PRPP biosynthesis, ribose-5P => PRPP (M00005)
Pentose phosphate pathway, oxidative phase, glucose-6P => ribulose-5P (M00006)
Pentose phosphate pathway, non-oxidative phase, fructose-6P => ribose-5P (M00007)
Entner-Doudoroff pathway, glucose-6P => glyceraldehyde-3P + pyruvate (M00008)
